EMBL GEMs Nocardia paucivorans NBRC 100373: Pyruvate metabolism
Organism: Nocardia paucivorans NBRC 100373
13 reactions and 15 genes.
The model file names no subsystems; reactions are grouped by the subsystem or pathway that their identifiers have in BiGG, VMH, KEGG or MetaCyc, so a group may be only a fragment of its pathway.

- Acetate + ATP ⇌ Acetyl phosphate + ADP in the cytosol. Acetate kinase (EC 2.7.2.15), encoded by WP_051133558.1.
- Acetyl-CoA + Phosphate ⇌ Acetyl phosphate + CoA in the cytosol. Phosphotransacetylase (EC 2.3.1.8), encoded by WP_040792892.1.
- Acetate + ATP + CoA → Acetyl-CoA + AMP + Diphosphate in the cytosol. Acetyl-CoA synthetase (EC 6.2.1.1), encoded by WP_040788054.1 or WP_040792657.1 or WP_085995149.1.
- Acetaldehyde + CoA + NAD+ ⇌ Acetyl-CoA + H+ + NADH in the cytosol. Acetaldehyde dehydrogenase (acetylating) (EC 1.2.1.10), encoded by WP_040788221.1 or WP_040790854.1.
- Acetol + H+ + NADPH → (S)-Propane-1,2-diol + NADP+ in the cytosol. Aldose reductase (acetol), no gene assigned.
- FAD + L-Malate → FADH2 + Oxaloacetate in the cytosol. (S)-Malate:(acceptor) oxidoreductase (EC 1.1.5.4), encoded by WP_040791389.1.
- L-Lactate ⇌ D-Lactate in the cytosol. Lactate racemase (EC 5.1.2.1), no gene assigned.
- Reduced glutathione + D-Lactaldehyde + NAD+ ⇌ H+ + (R)-S-Lactoylglutathione + NADH in the cytosol. D-Lactaldehyde NAD+ oxidoreductase (glutathione-formylating), encoded by WP_040790781.1 or WP_040791233.1.
- L-Lactate + 2 Ferricytochrome c → Pyruvate + 2 Ferrocytochrome c C42H53FeN8O6S2 in the cytosol. L LACD, encoded by WP_040791001.1.
- CoA + H+ + Pyruvate + Flavodoxin (oxidized) - obsolete → Acetyl-CoA + CO2 + Flavodoxin (reduced) - obsolete in the cytosol. Pyruvate flavodoxin oxidoreductase (EC 1.2.7.-, 1.2.7.1), encoded by WP_040788532.1 and WP_083874636.1.
- H+ + Pyruvate → Acetaldehyde + CO2 in the cytosol. Pyruvate decarboxylase (EC 4.1.1.1), encoded by WP_040791357.1.
- Acetaldehyde + H+ + NADH → Ethanol + NAD+ in the cytosol. Alcohol dehydrogenase  reverse rxn  acetaldehyde   ethanol (EC 1.1.1.71), encoded by WP_040790669.1.
- Ethanol + NAD+ ⇌ Acetaldehyde + H+ + NADH in the cytosol. Alcohol dehydrogenase (ethanol) (EC 1.1.1.71), encoded by WP_040790669.1 or WP_040791233.1.